Organism: Rattus norvegicus (translated from human by orthology)

Regulation collected from pathway and interaction resources:
- A0A0G2JSI8 regulates transcription of [this gene product] [HTRIdb; PMID 20610535]
- Binding partners, no direction known: A0A8I6AAL1 [HINT, IntAct, SPIKE; PMID 16325183, 33961781]; Cul5 [HINT, IntAct, SPIKE; PMID 16325183, 33961781]

Target: Asb1
Identifier: F7F1S8